4-aminobutanoate degradation IV

Organism: Solanum lycopersicum
Source: TomatoCyc table of 20230103 (computationally predicted pathway/genome database)

Reactions in order:
1. 4-aminobutanoate + pyruvate <=> succinate semialdehyde + L-alanine (EC 2.6.1.96; RXN-6902)
   enzyme: gamma aminobutyrate transaminase, encoded by GABA-TP1, GABA-TP2, Solyc07g043310.3, Solyc08g014610.4, Solyc12g006450.2, Solyc12g006470.2
2. H+ + NADPH + succinate semialdehyde => NADP+ + 4-hydroxybutanoate (EC 1.1.1; RXN-11002)
   enzyme: succinate semialdehyde reductase (NADPH), encoded by Solyc05g056540.4
3. succinate semialdehyde + H2O + NAD+ => succinate + NADH + 2 H+ (EC 1.2.1.24; SUCCINATE-SEMIALDEHYDE-DEHYDROGENASE-RXN)
   enzyme: succinate semialdehyde dehydrogenase, encoded by SSR1
   enzyme: succinate semialdehyde dehydrogenase (NAD+), encoded by Solyc09g018790.3, Solyc09g090700.1
   follows step 1

Genes (7): GABA-TP1, GABA-TP2, Solyc08g014610, GABA-TP3, Solyc05g056540, SSR1, SSADH

Identifier: PWY-6473
Synonyms: GABA metabolism during fruit ripening; 4-aminobutyrate degradation IV; 4-aminobutanoic acid degradation IV
Pathway class: 4-Aminobutanoate Degradation
Evidence in the reference record: computational

Summary (from the reference record of this pathway):
General background: 4-aminobutyrate (syn. γ-aminobutyrate - GABA), a non-protein amino acid represents an important component of the free amino acid pool in plants [PMID 10529826]. It has been demonstrated that GABA is involved in many physiological incidents in plants such as stress protection, contribution to C:N balance, regulation of cytosolic pH, defense against pathogens, and a role of osmoregulation in the cell (for comprehensive review see [PMID 15003233]. In addition a new role has been attributed to GABA, the role of a signaling compound involved in plant glutamate regulation [PMID 14624837] [PMID 15003233]. About the pathway: The degradation of γ:-aminobutyrate (also referred to as GABA shunt) comprises basically three enzymatic steps, a decarboyxlation step from glutamate (compare L-glutamate degradation IV), a transamination step that converts GABA into succinic semialdehyde followed by a dehydrogenase that forms succinate. Succinate than may enter the TCA cycle II (plants and fungi) which is a central component of carbohydrate metabolism. The following enzyme, succinic semialdehyde dehydrogenase (SSADH) can catalyze the turnover of the semialdehyde to succinate either using NAD or NADP as cofactors. So far only the NAD-dependent succinic semialdehyde dehydrogenase has been identified and characterized in <Arabidopsis thaliana [PMID 12740438] [PMID 10517851]. Arabiodpsis mutants deficient in SSADH are characterized by the accumulation of reactive oxygen intermediates (ROI) that causes necrotic lesions and dwarfism. Moreover these plants accumulate γ-hydroxybutyrate a side product which may be the reason for observed aberrant phenotypes indicating a possible relationship between GABA shunt and the occurrence of ROI [PMID 15642352]. About This Pathway 4-aminobutanoate is a neurotransmitter inhibitor and is known to lower the blood pressure in humans [PMID 12627188]. The foods containing 4-aminobutanoate or GABA receives a lot of attention due to their known human health benefits. Wheat germ, wine and chocolate are some of the food products containing 4-aminobutanoate. Several plants synthesize GABA under stress conditions such as anaerobic conditions, low pH, low or high temperatures, darkness, and mechanical manipulation. GABA in plants provides protection against oxidative stress, and is also involved in pollen growth and development. Solanum lycopersicum plants have relatively higher levels of GABA [PMID 17955994], the molecular mechanism underlying GABA accumulation and catabolism is only now being revealed with several enzymes in this pathways being cloned and characterized [PMID 18713763]. It is currently assumed that the main GABA transaminase in plants utilizes pyruvate rather than 2-ketoglutarate. In Arabidopsis thaliana, only the AT3G22200-LER gene, which encodes a pyruvate-dependent transminase (GABA-TP), have been isolated. In an in vitro study, recombinant Arabidopsis GABA-TP used pyruvate and glyoxylate but not 2;-ketoglutarate as an amine acceptor. The GABA contents in flowers of an Arabidopsis GABA-TP-disrupted mutant were 100-fold higher than those measured in wild-type plants [PMID 12859897]. Transaminase activity has also been studied in soybean seeds, rice roots, tobacco leaves, radish mature leaves, tomato leaves and potato tubers, and in all of these cases, pyruvate-dependent activities were 1.2-19 times higher than 2-ketoglutarate-dependent activities [PMID 16658005, 16663565]. The dehydrogenases studied from plants so far appear to prefer NAD [PMID 18713763].
